Cdc42se1
Organism: Mus musculus (translated from human by orthology)
Evidence: text mining, prediction, high-throughput screens or automatic expansion of pathway diagrams; not curated as such by hand
Identifier: Q8BHL7
Protein name: CDC42 small effector protein 1

Text-mined or predicted regulation:
Grhl2 (Grainyhead-like protein 2 homolog) induces transcription of Cdc42se1 [ExTRI; PMID 22223680]
Transcription factors without a cited paper, each regulates transcription of Cdc42se1: Bach1, Bach2, Creb3l1, E2f1, Elk1, Irf9, Kmt2a [ReMap, DoRothEA confidence D]; Cebpb, Ctcf [ENCODE-proximal]; Foxa1, Gata3, Tfap2c [PAZAR, DoRothEA confidence D]; Nfe2l2 [ARACNe-GTEx, ReMap, DoRothEA confidence C]